N(7)-methylguanine-tRNA biosynthesis in Roseivivax isoporae LMG 25204

Class: tRNA modification. Proteins placed by automatic annotation (unreviewed entries).

Member: tRNA (guanine(46)-N(7))-methyltransferase (EC 2.1.1.33). Genes: trmB (RISW2_19855, X7FB11)
  guanosine(46) in tRNA + S-adenosyl-L-methionine = N(7)-methylguanosine(46) in tRNA + S-adenosyl-L-homocysteine [RHEA:42708]
